CTP biosynthesis via de novo pathway in Candidatus Galacturonatibacter soehngenii

Class: Pyrimidine metabolism. Proteins placed by automatic annotation (unreviewed entries).

Sub-pathway: UDP from UMP (UMPK route)
Step 1 of 1: UMP kinase (EC 2.7.4.22). Genes: pyrH (F7O84_08720, A0A7V7UBJ7)
  UMP + ATP = UDP + ADP [RHEA:24400]

Sub-pathway: CTP from UDP
Step 2 of 2: CTP synthase (glutamine hydrolyzing) (EC 6.3.4.2). Genes: pyrG (F7O84_12205, A0A7V7QKH4)
  UTP + L-glutamine + ATP + H2O = CTP + L-glutamate + ADP + phosphate + 2 H(+) [RHEA:26426]
  L-glutamine + H2O = L-glutamate + NH4(+) [RHEA:15889]
  UTP + NH4(+) + ATP = CTP + ADP + phosphate + 2 H(+) [RHEA:16597]
